IMP biosynthesis via de novo pathway in Nitratireductor pacificus pht-3B

Class: Purine metabolism. Proteins placed by automatic annotation (unreviewed entries).

Sub-pathway: IMP from 5-formamido-1-(5-phospho-D-ribosyl)imidazole-4-carboxamide
Step 1 of 1: IMP cyclohydrolase (EC 3.5.4.10); phosphoribosylaminoimidazolecarboxamide formyltransferase (EC 2.1.2.3). Genes: purH (NA2_21073, K2M719)
  IMP + H2O = 5-formamido-1-(5-phospho-D-ribosyl)imidazole-4-carboxamide [RHEA:18445]
  (6R)-10-formyltetrahydrofolate + 5-amino-1-(5-phospho-beta-D-ribosyl)imidazole-4-carboxamide = 5-formamido-1-(5-phospho-D-ribosyl)imidazole-4-carboxamide + (6S)-5,6,7,8-tetrahydrofolate [RHEA:22192]

Sub-pathway: N(1)-(5-phospho-D-ribosyl)glycinamide from 5-phospho-alpha-D-ribose 1-diphosphate
Step 1 of 2: amidophosphoribosyltransferase (EC 2.4.2.14). Genes: purF (NA2_03822, K2MSJ3)
  5-phospho-beta-D-ribosylamine + L-glutamate + diphosphate = 5-phospho-alpha-D-ribose 1-diphosphate + L-glutamine + H2O [RHEA:14905]
Step 2 of 2: phosphoribosylamine--glycine ligase (EC 6.3.4.13). Genes: purD (NA2_06158, K2MR98)
  5-phospho-beta-D-ribosylamine + glycine + ATP = N(1)-(5-phospho-beta-D-ribosyl)glycinamide + ADP + phosphate + H(+) [RHEA:17453]

Sub-pathway: N(2)-formyl-N(1)-(5-phospho-D-ribosyl)glycinamide from N(1)-(5-phospho-D-ribosyl)glycinamide (10-formyl THF route)
Step 1 of 1: phosphoribosylglycinamide formyltransferase 1 (EC 2.1.2.2). Genes: purN (NA2_03577, K2N865)
  N(1)-(5-phospho-beta-D-ribosyl)glycinamide + (6R)-10-formyltetrahydrofolate = N(2)-formyl-N(1)-(5-phospho-beta-D-ribosyl)glycinamide + (6S)-5,6,7,8-tetrahydrofolate + H(+) [RHEA:15053]

Sub-pathway: 5-amino-1-(5-phospho-D-ribosyl)imidazole from N(2)-formyl-N(1)-(5-phospho-D-ribosyl)glycinamide
Step 1 of 2: phosphoribosylformylglycinamidine synthase (EC 6.3.5.3). Genes: purS (NA2_07342, K2LPT9), purL (NA2_07377, K2MC42)
  N(2)-formyl-N(1)-(5-phospho-beta-D-ribosyl)glycinamide + L-glutamine + ATP + H2O = 2-formamido-N(1)-(5-O-phospho-beta-D-ribosyl)acetamidine + L-glutamate + ADP + phosphate + H(+) [RHEA:17129]
Step 1 of 2: phosphoribosylformylglycinamidine synthase (EC 6.3.5.3); glutaminase (EC 3.5.1.2). Genes: purQ (NA2_07352, K2MC37)
  N(2)-formyl-N(1)-(5-phospho-beta-D-ribosyl)glycinamide + L-glutamine + ATP + H2O = 2-formamido-N(1)-(5-O-phospho-beta-D-ribosyl)acetamidine + L-glutamate + ADP + phosphate + H(+) [RHEA:17129]
  L-glutamine + H2O = L-glutamate + NH4(+) [RHEA:15889]
Step 2 of 2: phosphoribosylformylglycinamidine cyclo-ligase (EC 6.3.3.1). Genes: purM (NA2_03572, K2MSF6)
  2-formamido-N(1)-(5-O-phospho-beta-D-ribosyl)acetamidine + ATP = 5-amino-1-(5-phospho-beta-D-ribosyl)imidazole + ADP + phosphate + H(+) [RHEA:23032]

Sub-pathway: 5-amino-1-(5-phospho-D-ribosyl)imidazole-4-carboxylate from 5-amino-1-(5-phospho-D-ribosyl)imidazole (N5-CAIR route)
Step 1 of 2: 5-(carboxyamino)imidazole ribonucleotide synthase (EC 6.3.4.18). Genes: purK (NA2_11040, K2LLT2)
  5-amino-1-(5-phospho-beta-D-ribosyl)imidazole + hydrogencarbonate + ATP = 5-carboxyamino-1-(5-phospho-D-ribosyl)imidazole + ADP + phosphate + 2 H(+) [RHEA:19317]
Step 2 of 2: 5-(carboxyamino)imidazole ribonucleotide mutase (EC 5.4.99.18). Genes: purE (NA2_11045, K2MD72)
  5-carboxyamino-1-(5-phospho-D-ribosyl)imidazole + H(+) = 5-amino-1-(5-phospho-D-ribosyl)imidazole-4-carboxylate [RHEA:13193]

Sub-pathway: 5-amino-1-(5-phospho-D-ribosyl)imidazole-4-carboxamide from 5-amino-1-(5-phospho-D-ribosyl)imidazole-4-carboxylate
Step 1 of 2: phosphoribosylaminoimidazolesuccinocarboxamide synthase (EC 6.3.2.6). Genes: purC (NA2_07337, K2N6C8)
  5-amino-1-(5-phospho-D-ribosyl)imidazole-4-carboxylate + L-aspartate + ATP = (2S)-2-[5-amino-1-(5-phospho-beta-D-ribosyl)imidazole-4-carboxamido]succinate + ADP + phosphate + 2 H(+) [RHEA:22628]
Step 2 of 2: adenylosuccinate lyase (EC 4.3.2.2). Genes: NA2_07312 (K2N6C6)
  (2S)-2-[5-amino-1-(5-phospho-beta-D-ribosyl)imidazole-4-carboxamido]succinate = 5-amino-1-(5-phospho-beta-D-ribosyl)imidazole-4-carboxamide + fumarate [RHEA:23920]
  N(6)-(1,2-dicarboxyethyl)-AMP = fumarate + AMP [RHEA:16853]

Sub-pathway: formate from 10-formyl-5,6,7,8-tetrahydrofolate
Step 1 of 1: formyltetrahydrofolate deformylase (EC 3.5.1.10). Genes: purU (NA2_07759, K2MF80)
  (6R)-10-formyltetrahydrofolate + H2O = (6S)-5,6,7,8-tetrahydrofolate + formate + H(+) [RHEA:19833]
